IAA biosynthesis I

Organism: Oryza punctata
Source: Plant Reactome R-OPU-1119486; GO: obsolete indoleacetic acid biosynthetic process via tryptophan (GO:0009848)

Inferred computationally, by protein orthology, from the curated rice pathway; names of forms and residue numbers follow that pathway's proteins.

Part of: Hormone signaling, transport, and metabolism

Steps, following the curated links (steps without a link are placed after those that make their inputs):

Step 1: Tryptophan aminotransferase
2OG + L-Trp => L-Glu + indole-3-pyruvate
Location: cytosol
Catalysed by: Tryptophan aminotransferase, L-tryptophan:2-oxoglutarate transaminase activity (EC 2.6.1.27)
Where:
  2OG = 2-oxoglutarate(2-)
  L-Trp = L-tryptophan zwitterion
  L-Glu = L-glutamate(1-)
  indole-3-pyruvate = 3-(indol-3-yl)pyruvic acid
  Tryptophan aminotransferase = any of OPUNC05G04400, OPUNC01G04290
Leads to: step 2

Step 2: Indole-3-pyruvate decarboxylase
indole-3-pyruvate => CO2 + indole acetaldehyde
Location: cytosol
Catalysed by: Indole-3-pyruvic acid decarboxylase, indolepyruvate decarboxylase activity (EC 4.1.1.74)
Where:
  indole acetaldehyde = indol-3-ylacetaldehyde
  Indole-3-pyruvic acid decarboxylase = any of OPUNC07G25670, OPUNC01G03620, OPUNC03G13130, OPUNC05G17490
Leads to: step 9

Step 3: indole-3-pyruvate+O2+NADPH+H+->indole-3-acetate+CO2+NADP++H2O
indole-3-pyruvate + O2 + NADPH + H+ => IAA + CO2 + NADP+ + H2O
Location: cytosol
Where:
  IAA = indole-3-acetic acid

Step 4: L-tryptophan+NADPH+O2->indole-3-acetaldoxime+CO2+NADP++H2O
L-Trp + NADPH + H+ + O2 => indole-3-acetaldoxime + CO2 + NADP+ + H2O
Location: cytosol
Catalysed by: Tryptophan monooxygenase, tryptophan N-monooxygenase activity (EC 1.14.14.156)
Where:
  indole-3-acetaldoxime = indol-3-ylacetaldehyde oxime
  Tryptophan monooxygenase = any of OPUNC04G02490, OPUNC04G02460, OPUNC03G21940
Leads to: step 5, step 9

Step 5: indole-3-acetaldoxime->indole-3-acetonitrile+H2O
indole-3-acetaldoxime => indole-3-acetonitrile + H2O
Location: cytosol
Catalysed by: OPUNC01G07860, indoleacetaldoxime dehydratase activity (EC 4.8.1.3)
Leads to: step 6

Step 6: indole-3-acetonitrile+H2O->ammonia+indole-3-acetate
indole-3-acetonitrile + H2O => NH3 + IAA
Location: cytosol
Catalysed by: OPUNC02G22980, nitrilase activity (EC 3.5.5.1)

Step 7: Aromatic-L-amino-acid decarboxylase
L-Trp => CO2 + tryptamine
Location: cytosol
Catalysed by: Tryptophan decarboxylase, aromatic-L-amino-acid decarboxylase activity (EC 4.1.1.28)
Where:
  Tryptophan decarboxylase = any of OPUNC08G02340, OPUNC05G19990, OPUNC01G31410, OPUNC10G07910, OPUNC08G02330, Homologues of Tryptophan decarboxylase (LOC_OS07G25590.1)
  Homologues of Tryptophan decarboxylase (LOC_OS07G25590.1) = any of OPUNC07G11090
Leads to: step 8, step 10
Leads on, in another pathway, to: Strictosidine synthase (in Secologanin and strictosidine biosynthesis)

Step 8: tryptamine+H2O+O2->ammonia+indole acetaldehyde+H2O2
tryptamine + H2O + O2 => NH3 + indole acetaldehyde + H2O2
Location: cytosol
Catalysed by: Amine oxidase, primary methylamine oxidase activity (EC 1.4.3.21)
Where:
  Amine oxidase = any of OPUNC06G12880, OPUNC06G12890, OPUNC07G18320
Leads to: step 9

Step 9: Indole-3-acetaldehyde oxidase
indole acetaldehyde + O2 + H2O => IAA + H2O2
Location: cytosol
Catalysed by: Indole-3-acetaldehyde oxidase, indole-3-acetaldehyde oxidase activity (EC 1.2.3.7)
Where:
  Indole-3-acetaldehyde oxidase = any of OPUNC07G09440, OPUNC10G01430, OPUNC03G33900

Step 10: tryptamine+O2+NADPH->N-hydroxyl-tryptamine+H2O+NADP+
tryptamine + O2 + NADPH + H+ => N-hydroxyl-tryptamine + H2O + NADP+
Location: cytosol
Catalysed by: YUCCA like, oxidoreductase activity, acting on paired donors, with incorporation or reduction of molecular oxygen, NAD(P)H as one donor, and incorporation of one atom of oxygen (EC 1.14.13)
Where:
  YUCCA like = any of OPUNC01G24520, OPUNC01G29760

Participating genes (25): OPUNC01G03620, OPUNC01G04290, OPUNC01G07860, OPUNC01G24520, OPUNC01G29760, OPUNC01G31410, OPUNC02G22980, OPUNC03G13130, OPUNC03G21940, OPUNC03G33900, OPUNC04G02460, OPUNC04G02490, OPUNC05G04400, OPUNC05G17490, OPUNC05G19990, OPUNC06G12880, OPUNC06G12890, OPUNC07G09440, OPUNC07G11090, OPUNC07G18320, OPUNC07G25670, OPUNC08G02330, OPUNC08G02340, OPUNC10G01430, OPUNC10G07910